A KEGG organism pathway
Organism: Bacteroidetes bacterium (Prokaryotes > Bacteria > Bacteroidota > unclassified Bacteroidetes)
Derived from the reference map by orthology, which does not show that the pathway is active here.

Reaction sequence 1:
1) D-Glucose 1-phosphate => dTDP-glucose. dTTP + D-Glucose 1-phosphate <=> Diphosphate + dTDP-glucose (R02328, EC 2.7.7.24). Catalysed by glucose-1-phosphate thymidylyltransferase: AEM51_00115, AEM51_00870, AEM51_01520.
2) dTDP-glucose => dTDP-4-oxo-6-deoxy-D-glucose. dTDP-glucose <=> dTDP-4-oxo-6-deoxy-D-glucose + H2O (R06513, EC 4.2.1.46). Catalysed by dTDP-glucose 4,6-dehydratase: AEM51_01525, AEM51_08310.
3) dTDP-4-oxo-6-deoxy-D-glucose <=> dTDP-4-dehydro-beta-L-rhamnose (R06514, EC 5.1.3.13). Catalysed by dTDP-4-dehydrorhamnose 3,5-epimerase: AEM51_09430.
4) dTDP-4-dehydro-beta-L-rhamnose => dTDP-L-rhamnose. dTDP-L-rhamnose + NADP+ <=> dTDP-4-dehydro-beta-L-rhamnose + NADPH + H+ (R02777, EC 1.1.1.133). Catalysed by dTDP-4-dehydrorhamnose reductase: AEM51_09795.

Further reactions:
- 1D-myo-Inositol 3-phosphate => myo-Inositol. 1D-myo-Inositol 3-phosphate + H2O <=> myo-Inositol + Orthophosphate (R01187, EC 3.1.3.25). Catalysed by myo-inositol-1(or 4)-monophosphatase: AEM51_01260.

Compounds on the reference map, across all species:
D-Glucose; D-Glucose 6-phosphate; D-Glucose 1-phosphate; myo-Inositol; Streptomycin; dTDP-4-dehydro-beta-L-rhamnose; 2,4,6/3,5-Pentahydroxycyclohexanone; dTDP-glucose; Streptidine 6-phosphate; Streptomycin 6-phosphate; 1-Amino-1-deoxy-scyllo-inositol; Dihydrostreptomycin 6-phosphate; 1-Amino-1-deoxy-scyllo-inositol 4-phosphate; 1-Guanidino-1-deoxy-scyllo-inositol 4-phosphate; 1D-1-Guanidino-3-amino-1,3-dideoxy-scyllo-inositol; dTDP-L-rhamnose; dTDP-L-dihydrostreptose; 1D-myo-Inositol 3-phosphate; 1-Guanidino-1-deoxy-scyllo-inositol; 1D-1-Guanidino-1-deoxy-3-dehydro-scyllo-inositol; O-(1->4)-alpha-L-Dihydrostreptosyl-streptidine 6-phosphate; NDP-N-methyl-L-glucosamine; N1-Amidinostreptamine 6-phosphate; dTDP-4-oxo-6-deoxy-D-glucose

Name of this pathway: Streptomycin biosynthesis - Bacteroidetes bacterium
KEGG pathway bbau00521
Class: Metabolism > Biosynthesis of other secondary metabolites

Streptomycin is an aminocyclitol-aminoglycoside antibiotic produced by Streptomyces griseus. Streptomycin consists of aminocyclitol (streptidine), 6-deoxyhexose (streptose), and N-methyl-L-glucosamine moieties, which are formed by independent biosynthetic pathways. All of the moieties are derived from D-glucose. The streptidine moiety is synthesized via myo-inositol, which is then oxidized at C-1 and transaminated to give scyllo-inosamine. After phosphorylation, the compound is transamidinated by arginine. The same procedure is repeated at the C-3 position. The streptose moiety is made from D-glucose via a dTDP-glucose pathway. The exact biosynthetic route for the N-methyl-L-glucosamine moiety is unknown, though the biosynthetic gene cluster have been proposed.

Modules complete in this genome:
- dTDP-L-Rha biosynthesis, Glc-1P => dTDP-L-Rha (M00793)

Related pathways:
- Polyketide sugar unit biosynthesis
